Organism: Halomonas lysinitropha. Proteins placed by automatic annotation (unreviewed entries).

Sub-pathway: chorismate from D-erythrose 4-phosphate and phosphoenolpyruvate
Step 1 of 7: 3-deoxy-7-phosphoheptulonate synthase (EC 2.5.1.54). Genes: aroF_1 (HALO32_01940, A0A5K1I7K3), aroF_2 (HALO32_02359, A0A5K1I7Z3)
  D-erythrose 4-phosphate + phosphoenolpyruvate + H2O = 7-phospho-2-dehydro-3-deoxy-D-arabino-heptonate + phosphate [RHEA:14717]
Step 2 of 7: 3-dehydroquinate synthase (EC 4.2.3.4). Genes: aroB (HALO32_01967, A0A5K1I6Q4)
  7-phospho-2-dehydro-3-deoxy-D-arabino-heptonate = 3-dehydroquinate + phosphate [RHEA:21968]
Step 3 of 7: 3-dehydroquinate dehydratase (EC 4.2.1.10). Genes: aroQ (HALO32_00912, A0A5K1IAC1)
  3-dehydroquinate = 3-dehydroshikimate + H2O [RHEA:21096]
Step 4 of 7: shikimate dehydrogenase (NADP(+)) (EC 1.1.1.25). Genes: aroE (HALO32_00979, A0A5K1I0F1)
  shikimate + NADP(+) = 3-dehydroshikimate + NADPH + H(+) [RHEA:17737]
Step 5 of 7: shikimate kinase (EC 2.7.1.71). Genes: aroK (HALO32_01966, A0A5K1I3E8)
  shikimate + ATP = 3-phosphoshikimate + ADP + H(+) [RHEA:13121]
Step 6 of 7: 3-phosphoshikimate 1-carboxyvinyltransferase (EC 2.5.1.19). Genes: aroA (HALO32_03256, A0A5K1IAE9)
  3-phosphoshikimate + phosphoenolpyruvate = 5-O-(1-carboxyvinyl)-3-phosphoshikimate + phosphate [RHEA:21256]
Step 7 of 7: chorismate synthase (EC 4.2.3.5). Genes: aroC (HALO32_01777, A0A5K1I697)
  5-O-(1-carboxyvinyl)-3-phosphoshikimate = chorismate + phosphate [RHEA:21020]

Pathway: chorismate biosynthesis (metabolic intermediate biosynthesis) in Halomonas lysinitropha.
